A KEGG organism pathway
Organism: Blastochloris tepida (Prokaryotes > Bacteria > Alphaproteobacteria > Blastochloris)
The steps and any description are KEGG's general ones. This genome's genes are matched to them by orthology.

Reactions
Methylphosphonate => alpha-D-Ribose 1-methylphosphonate 5-triphosphate. ATP + Methylphosphonate <=> alpha-D-Ribose 1-methylphosphonate 5-triphosphate + Adenine (R10185, EC 2.7.8.37). Catalysed by alpha-D-ribose 1-methylphosphonate 5-triphosphate synthase subunit PhnL: phnL (BLTE_17310); alpha-D-ribose 1-methylphosphonate 5-triphosphate synthase subunit PhnI: phnI (BLTE_17340); alpha-D-ribose 1-methylphosphonate 5-triphosphate synthase subunit PhnH: phnH (BLTE_17350); alpha-D-ribose 1-methylphosphonate 5-triphosphate synthase subunit PhnG: phnG (BLTE_17360).
alpha-D-Ribose 1-methylphosphonate 5-triphosphate => alpha-D-Ribose 1-methylphosphonate 5-phosphate. alpha-D-Ribose 1-methylphosphonate 5-triphosphate + H2O <=> alpha-D-Ribose 1-methylphosphonate 5-phosphate + Diphosphate (R10186, EC 3.6.1.63). Catalysed by alpha-D-ribose 1-methylphosphonate 5-triphosphate diphosphatase: phnM (BLTE_17300).
alpha-D-Ribose 1-methylphosphonate 5-phosphate => Methane + alpha-D-Ribose 1,2-cyclic phosphate 5-phosphate. alpha-D-Ribose 1-methylphosphonate 5-phosphate + S-Adenosyl-L-methionine + Reduced acceptor <=> alpha-D-Ribose 1,2-cyclic phosphate 5-phosphate + Methane + L-Methionine + 5'-Deoxyadenosine + Acceptor (R10204, EC 4.7.1.1). Catalysed by alpha-D-ribose 1-methylphosphonate 5-phosphate C-P lyase: phnJ (BLTE_17330).
alpha-D-Ribose 1,2-cyclic phosphate 5-phosphate => D-Ribose 1,5-bisphosphate. alpha-D-Ribose 1,2-cyclic phosphate 5-phosphate + H2O <=> D-Ribose 1,5-bisphosphate (R10205, EC 3.1.4.55). Catalysed by phosphoribosyl 1,2-cyclic phosphate phosphodiesterase: BLTE_14580.

Name of this pathway: Phosphonate and phosphinate metabolism - Blastochloris tepida
KEGG pathway blag00440
Class: Metabolism > Metabolism of other amino acids
